Phocaeicola dorei isolate HS2_L_2_B_045b
========================================

Carbohydrate-active enzymes of this genome, by CAZy family (locus or protein name [GenBank protein]).
Taxonomy ID: 357276
Lineage: cellular organisms; Bacteria; Pseudomonadati; FCB group; Bacteroidota/Chlorobiota group; Bacteroidota; Bacteroidia; Bacteroidales; Bacteroidaceae; Phocaeicola
Glycoside Hydrolases (GH) in 218 proteins; GlycosylTransferases (GT) in 87 proteins; Polysaccharide Lyases (PL) in 14 proteins; Carbohydrate Esterases (CE) in 22 proteins; Carbohydrate-Binding Modules (CBM) in 28 proteins

GH2
  IY41_01610 [ALA72330.1]
  IY41_07115 [ALA73269.1]
  IY41_22355 [ALA75885.1]
  IY41_00685 [ALA72171.1]
  IY41_00900 [ALA72206.1]
  IY41_01020 [ALA72226.1]
  IY41_02115 [ALA72419.1]
  IY41_02745 [ALA72520.1]
  IY41_03365 [ALA72623.1]
  IY41_04210 [ALA72768.1]
  IY41_04805 [ALA72870.1]
  IY41_06250 [ALA73118.1]
  IY41_08945 [ALA73576.1]
  IY41_09250 [ALA73626.1]
  IY41_09255 [ALA73627.1]
  IY41_09050 [ALA73594.1]
  IY41_09075 [ALA76095.1]
  IY41_09095 [ALA73601.1]
  IY41_11320 [ALA73979.1]
  IY41_11535 [ALA74016.1]
  IY41_22330 [ALA75880.1]
  IY41_20435 [ALA75563.1]
  IY41_14840 [ALA74605.1]
  IY41_14845 [ALA74606.1]
  IY41_15885 [ALA74788.1]
GH2+CBM32
  IY41_03625 [ALA72666.1]
GH2+CBMnc
  IY41_04270 [ALA72779.1]
GH3
  IY41_00700 [ALA72174.1]
  IY41_00790 [ALA72189.1]
  IY41_05960 [ALA73066.1]
  IY41_06520 [ALA76042.1]
GH10
  IY41_00185 [ALA72085.1]
GH13
  IY41_04680 [ALA72848.1]
  IY41_21600 [ALA75752.1]
  IY41_16930 [ALA74962.1]
  IY41_18610 [ALA75255.1]
GH13+CBM58+GH13
  IY41_04725 [ALA72855.1]
GH15
  IY41_18305 [ALA75202.1]
GH16
  IY41_00195 [ALA72086.1]
  IY41_12275 [ALA74153.1]
GH18
  IY41_05325 [ALA72953.1]
GH20
  IY41_00460 [ALA72133.1]
  IY41_02750 [ALA72521.1]
  IY41_05730 [ALA73024.1]
  IY41_11455 [ALA74003.1]
  IY41_22370 [ALA75888.1]
  IY41_22350 [ALA75884.1]
  IY41_22340 [ALA75882.1]
  IY41_19605 [ALA75422.1]
GH23
  IY41_03355 [ALA75986.1]
  IY41_12175 [ALA74134.1]
GH23+CBM50
  IY41_09800 [ALA73718.1]
GH24
  IY41_06015 [ALA73076.1]
  IY41_08180 [ALA73458.1]
GH25
  IY41_11860 [ALA74075.1]
GH27+CBM35
  IY41_03530 [ALA72653.1]
GH28
  IY41_08950 [ALA76092.1]
  IY41_00625 [ALA72160.1]
  IY41_00640 [ALA72163.1]
  IY41_00835 [ALA72197.1]
  IY41_01030 [ALA72228.1]
  IY41_01045 [ALA72231.1]
  IY41_04125 [ALA72753.1]
  IY41_08940 [ALA73575.1]
  IY41_10475 [ALA73831.1]
  IY41_11305 [ALA73976.1]
  IY41_08820 [ALA73553.1]
  IY41_15200 [ALA74662.1]
  IY41_15280 [ALA74676.1]
GH28+GH43
  IY41_09125 [ALA73606.1]
GH29
  IY41_02740 [ALA72519.1]
  IY41_00535 [ALA72148.1]
  IY41_01180 [ALA72256.1]
  IY41_05450 [ALA72973.1]
  IY41_21920 [ALA75807.1]
  IY41_08790 [ALA73550.1]
  IY41_06860 [ALA73223.1]
GH29+CBM32
  IY41_19615 [ALA75424.1]
GH30
  IY41_04160 [ALA75997.1]
GH31
  IY41_00440 [ALA75927.1]
  IY41_09260 [ALA76102.1]
  IY41_15985 [ALA74806.1]
GH32
  IY41_08595 [ALA73526.1]
GH35+CBM32
  IY41_02535 [ALA72479.1]
GH36
  IY41_03610 [ALA72663.1]
  IY41_03645 [ALA72670.1]
  IY41_06855 [ALA73222.1]
GH39
  IY41_00610 [ALA75932.1]
GH42
  IY41_01010 [ALA72224.1]
GH43
  IY41_00180 [ALA72084.1]
  IY41_02590 [ALA72490.1]
  IY41_02595 [ALA72491.1]
  IY41_07055 [ALA73257.1]
  IY41_07085 [ALA73263.1]
  IY41_11560 [ALA74021.1]
  IY41_08990 [ALA73583.1]
  IY41_11565 [ALA74022.1]
  IY41_11570 [ALA74023.1]
  IY41_09140 [ALA76097.1]
GH43+CBM91
  IY41_09060 (fragment) [ALA73596.1]
  IY41_00155 [ALA72080.1]
  IY41_00175 [ALA72083.1]
  IY41_00575 [ALA72155.1]
  IY41_04260 [ALA72777.1]
  IY41_09210 [ALA73621.1]
  IY41_08985 [ALA73582.1]
  IY41_03605 [ALA75991.1]
  IY41_10465 [ALA73829.1]
  IY41_00255 [ALA72098.1]
  IY41_09070 [ALA76094.1]
GH43+CBM91+GH28
  IY41_08800 [ALA76088.1]
GH43+CBM91+GH43
  IY41_02600 [ALA72492.1]
GH43+CBMnc
  IY41_06445 [ALA73151.1]
GH43+GH43
  IY41_02545 [ALA72481.1]
GH43+GH43+CBMnc
  IY41_01015 [ALA72225.1]
GH51
  IY41_02540 [ALA72480.1]
  IY41_07090 [ALA73264.1]
  IY41_00595 [ALA75930.1]
  IY41_21930 [ALA75809.1]
GH53
  IY41_04730 [ALA72856.1]
GH57
  IY41_15545 [ALA74727.1]
GH63
  IY41_01615 [ALA72331.1]
  IY41_04810 [ALA72871.1]
GH67
  IY41_00145 [ALA72078.1]
GH73
  IY41_13315 [ALA74339.1]
GH73+CBM50+CBM50
  IY41_12080 [ALA74116.1]
GH78
  IY41_00985 [ALA72220.1]
  IY41_02550 [ALA72482.1]
  IY41_14785 [ALA74597.1]
  IY41_15275 [ALA74675.1]
GH78+GH33
  IY41_14770 [ALA76192.1]
GH84
  IY41_10920 [ALA73909.1]
GH88
  IY41_00570 [ALA72154.1]
  IY41_00745 [ALA72182.1]
  IY41_09080 [ALA73598.1]
  IY41_09115 [ALA73604.1]
  IY41_08850 [ALA73559.1]
GH89
  IY41_04095 [ALA72748.1]
  IY41_09480 [ALA76110.1]
GH92
  IY41_00705 [ALA72175.1]
  IY41_02840 [ALA72536.1]
  IY41_03465 [ALA72642.1]
  IY41_03470 [ALA72643.1]
  IY41_03485 [ALA72645.1]
  IY41_03675 [ALA72675.1]
  IY41_04120 [ALA72752.1]
  IY41_04130 [ALA72754.1]
  IY41_22335 [ALA75881.1]
GH95
  IY41_00270 [ALA72101.1]
  IY41_03670 [ALA75992.1]
  IY41_14755 [ALA74593.1]
  IY41_16200 [ALA74841.1]
GH97
  IY41_00580 [ALA72156.1]
  IY41_00735 [ALA72180.1]
  IY41_03430 [ALA72635.1]
  IY41_03655 [ALA72672.1]
  IY41_04685 [ALA72849.1]
  IY41_06440 [ALA73150.1]
  IY41_07075 [ALA73261.1]
  IY41_00710 [ALA75935.1]
GH105
  IY41_00825 [ALA72195.1]
  IY41_01005 [ALA72223.1]
  IY41_05080 [ALA72918.1]
  IY41_09535 [ALA73673.1]
  IY41_09175 [ALA73614.1]
  IY41_14760 [ALA74594.1]
GH105+GH154
  IY41_02635 [ALA75973.1]
GH106
  IY41_00615 [ALA72159.1]
  IY41_01050 [ALA72232.1]
  IY41_09090 [ALA73600.1]
  IY41_00905 [ALA75940.1]
  IY41_14850 [ALA74607.1]
GH106+GH28
  IY41_01000 [ALA72222.1]
GH108
  IY41_17775 [ALA76245.1]
GH109
  IY41_01840 [ALA72374.1]
  IY41_03385 [ALA72627.1]
  IY41_19185 [ALA76266.1]
  IY41_10740 [ALA73874.1]
GH110
  IY41_11840 [ALA74071.1]
GH115
  IY41_00150 [ALA72079.1]
  IY41_00840 [ALA72198.1]
  IY41_04215 [ALA72769.1]
  IY41_08995 [ALA73584.1]
GH117
  IY41_19600 [ALA75421.1]
GH123
  IY41_11415 [ALA73996.1]
GH127
  IY41_04250 [ALA72775.1]
  IY41_06400 [ALA73145.1]
  IY41_14775 [ALA74595.1]
  IY41_06450 [ALA73152.1]
GH130
  IY41_03420 [ALA72633.1]
GH133
  IY41_15535 [ALA74725.1]
GH136
  IY41_03330 [ALA72617.1]
GH137
  IY41_09055 [ALA73595.1]
GH139
  IY41_14860 [ALA74609.1]
GH140
  IY41_14765 [ALA76191.1]
  IY41_09145 [ALA76098.1]
GH141
  IY41_14780 [ALA74596.1]
  IY41_15990 [ALA74807.1]
GH143+GH142
  IY41_15270 [ALA74674.1]
GH144
  IY41_06525 [ALA73164.1]
GH146
  IY41_04255 [ALA72776.1]
  IY41_04240 [ALA72773.1]
  IY41_02515 [ALA72476.1]
  IY41_00600 [ALA72158.1]
GH154
  IY41_09120 [ALA73605.1]
  IY41_09085 [ALA73599.1]
GH165
  IY41_10705 [ALA73868.1]
GH171
  IY41_22415 [ALA75896.1]
GH175
  IY41_02010 [ALA72402.1]
GH182
  IY41_11575 [ALA74024.1]
GT1
  IY41_16250 [ALA74849.1]
  IY41_08075 [ALA73440.1]
GT2
  IY41_06710 [ALA73196.1]
  IY41_00035 [ALA72059.1]
  IY41_02705 [ALA72512.1]
  IY41_07275 [ALA73300.1]
  IY41_21485 [ALA76302.1]
  IY41_06685 [ALA76047.1]
  IY41_11715 [ALA74048.1]
  IY41_21555 [ALA75744.1]
  IY41_21545 [ALA75742.1]
  IY41_14530 [ALA74553.1]
  IY41_14725 [ALA74589.1]
  IY41_21515 [ALA75736.1]
  IY41_21510 [ALA75735.1]
  IY41_21480 [ALA75730.1]
  IY41_21465 [ALA75728.1]
  IY41_21460 [ALA75727.1]
  IY41_21455 [ALA75726.1]
  IY41_14910 [ALA74617.1]
  IY41_14920 [ALA74619.1]
  IY41_14925 [ALA74620.1]
  IY41_14825 [ALA74604.1]
  IY41_14995 [ALA74628.1]
  IY41_16050 [ALA74818.1]
  IY41_16065 [ALA74820.1]
  IY41_06695 [ALA73193.1]
  IY41_06735 [ALA73201.1]
  IY41_06945 [ALA73239.1]
GT3
  IY41_19415 [ALA75389.1]
GT4
  IY41_21535 [ALA75740.1]
  IY41_03050 (fragment) [ALA72570.1]
  IY41_03065 [ALA72573.1]
  IY41_07280 [ALA73301.1]
  IY41_14930 [ALA76193.1]
  IY41_12420 [ALA76156.1]
  IY41_21550 [ALA75743.1]
  IY41_21755 [ALA75776.1]
  IY41_12405 [ALA74176.1]
  IY41_12425 [ALA74179.1]
  IY41_21525 [ALA75738.1]
  IY41_21520 [ALA75737.1]
  IY41_21505 [ALA75734.1]
  IY41_15540 [ALA74726.1]
  IY41_18855 [ALA75299.1]
  IY41_18850 [ALA75298.1]
  IY41_21250 [ALA75692.1]
  IY41_14885 [ALA74613.1]
  IY41_14915 [ALA74618.1]
  IY41_14940 [ALA74622.1]
  IY41_14960 [ALA74624.1]
  IY41_15000 [ALA74629.1]
  IY41_18115 [ALA75169.1]
  IY41_18135 [ALA75172.1]
  IY41_18140 [ALA75173.1]
  IY41_06720 [ALA73198.1]
GT4+CEnc
  IY41_08065 [ALA73438.1]
GT5
  IY41_15845 [ALA74781.1]
GT8
  IY41_14970 [ALA74625.1]
GT11
  IY41_18005 [ALA75149.1]
  IY41_18120 [ALA75170.1]
GT14
  IY41_06725 [ALA73199.1]
GT19
  IY41_09825 [ALA73722.1]
GT20
  IY41_18310 [ALA75203.1]
GT26
  IY41_21745 [ALA75775.1]
  IY41_18835 [ALA75296.1]
GT28
  IY41_04590 [ALA72834.1]
GT30
  IY41_07920 [ALA73413.1]
GT32
  IY41_18865 [ALA75301.1]
  IY41_14935 [ALA74621.1]
GT35
  IY41_19000 [ALA75324.1]
  IY41_19410 [ALA75388.1]
GT51
  IY41_18690 [ALA75270.1]
  IY41_18730 [ALA75277.1]
GT111
  IY41_16070 [ALA74821.1]
  IY41_21475 [ALA75729.1]
GT119
  IY41_09340 [ALA73640.1]
  IY41_04585 [ALA72833.1]
GTnc
  IY41_07290 [ALA73303.1]
  IY41_07305 [ALA73306.1]
  IY41_07285 [ALA73302.1]
  IY41_21490 [ALA75731.1]
  IY41_21275 [ALA75695.1]
  IY41_20950 [ALA75640.1]
  IY41_06700 [ALA73194.1]
  IY41_06730 [ALA73200.1]
  IY41_06760 [ALA73206.1]
PL1
  IY41_15910 [ALA74792.1]
  IY41_15920 [ALA74794.1]
PL10
  IY41_00855 [ALA72200.1]
  IY41_09275 [ALA73629.1]
PL10+CE8
  IY41_06460 [ALA73154.1]
PL11
  IY41_00895 [ALA72205.1]
  IY41_00830 [ALA72196.1]
  IY41_00995 [ALA75943.1]
PL26
  IY41_00885 [ALA75939.1]
  IY41_09100 [ALA73602.1]
PL40
  IY41_00690 [ALA72172.1]
  IY41_00680 [ALA75934.1]
  IY41_00585 [ALA75929.1]
PL42
  IY41_02640 [ALA72499.1]
CE4
  IY41_06530 [ALA73165.1]
  IY41_06980 [ALA73244.1]
CE7
  IY41_04905 [ALA72886.1]
CE8
  IY41_09180 [ALA73615.1]
CE9
  IY41_00280 [ALA72103.1]
  IY41_22325 [ALA76315.1]
CE11
  IY41_00515 [ALA72144.1]
CE12
  IY41_01025 [ALA72227.1]
  IY41_10680 [ALA73864.1]
CE12+CE12
  IY41_00890 [ALA72204.1]
CE12+CE8
  IY41_09285 [ALA73631.1]
CE15
  IY41_00990 [ALA72221.1]
CE19
  IY41_15285 [ALA74677.1]
CE20
  IY41_20335 [ALA75550.1]
  IY41_03620 [ALA72665.1]
  IY41_00140 [ALA72077.1]
  IY41_14855 [ALA74608.1]
  IY41_22360 [ALA75886.1]
CEnc
  IY41_09225 [ALA76100.1]
CBM20+GH77
  IY41_04640 [ALA72843.1]
CBM50
  IY41_02425 [ALA72461.1]
CBM50+CBM50+CBM50
  IY41_16985 [ALA74972.1]
CBM93+GH33
  IY41_22375 [ALA75889.1]
CBMnc
  IY41_21915 [ALA75806.1]